# Protein homeostasis > ubiquitin-proteasome system > ubiquitin-fold protein conjugation > Cullin-based ubiquitylation complexes > CUL3-BTB E3 ubiquitin ligase complexes > BTB/POZ substrate adaptor activities > substrate adaptor (NPY)

Organism: Cucumis sativus
Source: MapMan bin assignment (MapMan store resource 536)

Genes assigned to this bin (3):
- csav3_2g032490
- csav3_4g000400
- csav3_6g044020

Identifier: 19.2.2.8.2.2.8
Parent bin: Protein homeostasis > ubiquitin-proteasome system > ubiquitin-fold protein conjugation > Cullin-based ubiquitylation complexes > CUL3-BTB E3 ubiquitin ligase complexes > BTB/POZ substrate adaptor activities
